A KEGG organism pathway
Organism: Listeria swaminathanii UTK S2-0008
The steps and any description are KEGG's general ones. This genome's genes are matched to them by orthology.
Only part of this genome's gene assignments is listed here.

Reactions
* D-Alanine => O-D-Alanyl-poly(ribitol phosphate). ATP + D-Alanine + Poly(ribitol phosphate) <=> AMP + Diphosphate + O-D-Alanyl-poly(ribitol phosphate) (R02718, EC 6.1.1.13). Catalysed by D-alanine--poly(phosphoribitol) ligase subunit 1: dltA (QJV29_004785).
* LL-2,6-Diaminoheptanedioate <=> meso-2,6-Diaminoheptanedioate (R02735, EC 5.1.1.7). Catalysed by diaminopimelate epimerase: dapF (QJV29_010090).

Name of this pathway: D-Amino acid metabolism - Listeria swaminathanii UTK S2-0008
KEGG pathway liwa00470
Class: Metabolism > Metabolism of other amino acids
